Pathway: Pentose phosphate pathway - Formica exsecta (narrow-headed ant)
KEGG pathway fex00030
Organism: Formica exsecta (narrow-headed ant) (Eukaryotes > Animals > Insects > Hymenoptera)
The steps and any description are KEGG's general ones. This genome's genes are matched to them by orthology.
Class: Metabolism > Carbohydrate metabolism

[Pentose phosphate pathway (Pentose phosphate cycle) (module M00004, complete in this genome)]
(1) beta-D-Glucose 6-phosphate => D-Glucono-1,5-lactone 6-phosphate. beta-D-Glucose 6-phosphate + NADP+ <=> D-Glucono-1,5-lactone 6-phosphate + NADPH + H+ (R02736, EC 1.1.1.363, 1.1.1.49). Catalysed by glucose-6-phosphate 1-dehydrogenase: Zw (115239556). Alternatively: beta-D-Glucose 6-phosphate + NAD+ <=> D-Glucono-1,5-lactone 6-phosphate + NADH + H+ (R10907, EC 1.1.1.363). Catalysed by glucose-6-phosphate 1-dehydrogenase: Zw.
(2) D-Glucono-1,5-lactone 6-phosphate => 6-Phospho-D-gluconate. D-Glucono-1,5-lactone 6-phosphate + H2O <=> 6-Phospho-D-gluconate (R02035, EC 3.1.1.31). Catalysed by 6-phosphogluconolactonase: Pgls (115245152).
(3) 6-Phospho-D-gluconate => D-Ribulose 5-phosphate. 6-Phospho-D-gluconate + NADP+ <=> D-Ribulose 5-phosphate + CO2 + NADPH + H+ (R01528, EC 1.1.1.44). Catalysed by 6-phosphogluconate dehydrogenase: Pgd (115238706). Alternatively: 6-Phospho-D-gluconate + NAD+ <=> D-Ribulose 5-phosphate + CO2 + NADH + H+ (R10221, EC 1.1.1.343). Catalysed by 6-phosphogluconate dehydrogenase: Pgd.
(4) D-Ribulose 5-phosphate <=> D-Xylulose 5-phosphate (R01529, EC 5.1.3.1). Catalysed by ribulose-phosphate 3-epimerase: Rpe (115240098).
(5) From the product of step 3: D-Ribulose 5-phosphate <=> D-Ribose 5-phosphate. D-Ribose 5-phosphate <=> D-Ribulose 5-phosphate (R01056, EC 5.3.1.6). Catalysed by ribose 5-phosphate isomerase A: 115239509, 115239518.
(6) D-Ribose 5-phosphate + D-Xylulose 5-phosphate <=> Sedoheptulose 7-phosphate + D-Glyceraldehyde 3-phosphate. Sedoheptulose 7-phosphate + D-Glyceraldehyde 3-phosphate <=> D-Ribose 5-phosphate + D-Xylulose 5-phosphate (R01641, EC 2.2.1.1). Catalysed by transketolase: 115234916.
(7) Sedoheptulose 7-phosphate + D-Glyceraldehyde 3-phosphate <=> D-Erythrose 4-phosphate + D-Fructose 6-phosphate (R08575, EC 2.2.1.2). Catalysed by transaldolase: Taldo (115236329).
(8) D-Erythrose 4-phosphate + D-Xylulose 5-phosphate <=> D-Fructose 6-phosphate + D-Glyceraldehyde 3-phosphate. D-Fructose 6-phosphate + D-Glyceraldehyde 3-phosphate <=> D-Erythrose 4-phosphate + D-Xylulose 5-phosphate (R01067, EC 2.2.1.1). Catalysed by transketolase: 115234916.
(9) D-Fructose 6-phosphate <=> alpha-D-Glucose 6-phosphate. alpha-D-Glucose 6-phosphate <=> D-Fructose 6-phosphate (R13199, EC 5.3.1.9). Catalysed by glucose-6-phosphate isomerase: Pgi (115233677).
(10) alpha-D-Glucose 6-phosphate <=> beta-D-Glucose 6-phosphate (R02739, EC 5.3.1.9). Catalysed by glucose-6-phosphate isomerase: Pgi.

[Further reactions]
  D-Fructose 6-phosphate => D-Fructose 1,6-bisphosphate. ATP + D-Fructose 6-phosphate <=> ADP + D-Fructose 1,6-bisphosphate (R00756, EC 2.7.1.11). Catalysed by 6-phosphofructokinase 1: Pfk (115239812).
  D-Fructose 1,6-bisphosphate <=> D-Glyceraldehyde 3-phosphate. D-Fructose 1,6-bisphosphate <=> Glycerone phosphate + D-Glyceraldehyde 3-phosphate (R01068, EC 4.1.2.13). Catalysed by fructose-bisphosphate aldolase, class I: 115238321, Ald1 (115238322).
  D-Ribose 5-phosphate <=> 5-Phospho-alpha-D-ribose 1-diphosphate. ATP + D-Ribose 5-phosphate <=> AMP + 5-Phospho-alpha-D-ribose 1-diphosphate (R01049, EC 2.7.6.1). Catalysed by ribose-phosphate pyrophosphokinase: Prps (115232730).
  alpha-D-Glucose 6-phosphate <=> beta-D-Fructose 6-phosphate (R02740, EC 5.3.1.9). Catalysed by glucose-6-phosphate isomerase: Pgi.
  D-Glycerate => 2-Phospho-D-glycerate. D-Glycerate + ATP <=> 2-Phospho-D-glycerate + ADP (R08572, EC 2.7.1.165). Catalysed by glycerate 2-kinase: 115238304, 115244685.
  D-Glucose => D-Glucono-1,5-lactone. D-Glucose + Quinone <=> D-Glucono-1,5-lactone + Hydroquinone (R00305, EC 1.1.5.9). Catalysed by glucose 1-dehydrogenase (FAD, quinone): 115237449, 115246082.
  D-Ribose <=> D-Ribose 5-phosphate. ATP + D-Ribose <=> ADP + D-Ribose 5-phosphate (R01051, EC 2.7.1.15). Catalysed by ribokinase: 115235179.
  alpha-D-Ribose 1-phosphate <=> D-Ribose 5-phosphate (R01057, EC 5.4.2.2, 5.4.2.7). Catalysed by phosphoglucomutase: Pgm1 (115240125); phosphoglucomutase / phosphopentomutase: Pgm2a (115244821).
  2-Deoxy-D-ribose 1-phosphate <=> 2-Deoxy-D-ribose 5-phosphate (R02749, EC 5.4.2.7). Catalysed by phosphoglucomutase / phosphopentomutase: Pgm2a.
  2-Deoxy-D-ribose 5-phosphate <=> D-Glyceraldehyde 3-phosphate. 2-Deoxy-D-ribose 5-phosphate <=> D-Glyceraldehyde 3-phosphate + Acetaldehyde (R01066, EC 4.1.2.4). Catalysed by deoxyribose-phosphate aldolase: Dera (115245784).
  Deoxyribose <=> 2-Deoxy-D-ribose 5-phosphate. 2-Deoxy-D-ribose 5-phosphate + ADP <=> Deoxyribose + ATP (R02750, EC 2.7.1.15). Catalysed by ribokinase: 115235179.

[Modules complete in this genome]
  Pentose phosphate pathway (Pentose phosphate cycle) (M00004)
  PRPP biosynthesis, ribose-5P => PRPP (M00005)
  Pentose phosphate pathway, oxidative phase, glucose-6P => ribulose-5P (M00006)
  Pentose phosphate pathway, non-oxidative phase, fructose-6P => ribose-5P (M00007)
